Pathway: Chlorocyclohexane and chlorobenzene degradation - Nitratireductor kimnyeongensis
KEGG pathway nki00361
Organism: Nitratireductor kimnyeongensis (Prokaryotes > Bacteria > Alphaproteobacteria > Nitratireductor)
The steps and any description are KEGG's general ones. This genome's genes are matched to them by orthology.
Only part of this genome's gene assignments is listed here.
Class: Metabolism > Xenobiotics biodegradation and metabolism

## Reactions
- 2,5-Dichloro-carboxymethylenebut-2-en-4-olide => 2,5-Dichloro-4-oxohex-2-enedioate. 2,5-Dichloro-carboxymethylenebut-2-en-4-olide + H2O <=> 2,5-Dichloro-4-oxohex-2-enedioate (R06835, EC 3.1.1.45). Catalysed by carboxymethylenebutenolidase: KW403_01705.
- cis-2-Chloro-4-carboxymethylenebut-2-en-1,4-olide => 2-Chloromaleylacetate. cis-2-Chloro-4-carboxymethylenebut-2-en-1,4-olide + H2O <=> 2-Chloromaleylacetate (R05511, EC 3.1.1.45). Catalysed by carboxymethylenebutenolidase: KW403_01705.
- trans-4-Carboxymethylenebut-2-en-4-olide => 2-Maleylacetate. trans-4-Carboxymethylenebut-2-en-4-olide + H2O <=> 2-Maleylacetate (R06838, EC 3.1.1.45). Catalysed by carboxymethylenebutenolidase: KW403_01705.
- cis-4-Carboxymethylenebut-2-en-4-olide => 2-Maleylacetate. cis-4-Carboxymethylenebut-2-en-4-olide + H2O <=> 2-Maleylacetate (R03893, EC 3.1.1.45). Catalysed by carboxymethylenebutenolidase: KW403_01705.
- Protoanemonin => cis-Acetylacrylate. Protoanemonin + H2O <=> cis-Acetylacrylate (R05510, EC 3.1.1.45). Catalysed by carboxymethylenebutenolidase: KW403_01705.
- 4-Chlorocatechol => 5-Chloro-2-hydroxymuconic semialdehyde. 4-Chlorocatechol + Oxygen <=> 5-Chloro-2-hydroxymuconic semialdehyde (R05406, EC 1.13.11.2). Catalysed by catechol 2,3-dioxygenase: KW403_16360.
- 2,3,5-Trichlorodienelactone => 2,3,5-Trichloromaleylacetate. 2,3,5-Trichlorodienelactone + H2O <=> 2,3,5-Trichloromaleylacetate (R09136, EC 3.1.1.45). Catalysed by carboxymethylenebutenolidase: KW403_01705.
